Pyruvate metabolism - Gordonia otitidis
KEGG pathway goi00620
Organism: Gordonia otitidis (Prokaryotes > Bacteria > Actinomycetota > Gordonia)
Derived from the reference map by orthology, which does not show that the pathway is active here.
Class: Metabolism > Carbohydrate metabolism

## Pyruvate oxidation, pyruvate => acetyl-CoA (module M00307, complete in this genome)
1) Pyruvate + Thiamin diphosphate => 2-(alpha-Hydroxyethyl)thiamine diphosphate. Pyruvate + Thiamin diphosphate <=> 2-(alpha-Hydroxyethyl)thiamine diphosphate + CO2 (R00014, EC 1.2.4.1). Catalysed by pyruvate dehydrogenase E1 component: aceE (LK459_18910).
2) 2-(alpha-Hydroxyethyl)thiamine diphosphate + Enzyme N6-(lipoyl)lysine <=> [Dihydrolipoyllysine-residue acetyltransferase] S-acetyldihydrolipoyllysine + Thiamin diphosphate (R03270, EC 1.2.4.1). Catalysed by pyruvate dehydrogenase E1 component: aceE.
3) [Dihydrolipoyllysine-residue acetyltransferase] S-acetyldihydrolipoyllysine <=> Acetyl-CoA + Enzyme N6-(dihydrolipoyl)lysine. Acetyl-CoA + Enzyme N6-(dihydrolipoyl)lysine <=> CoA + [Dihydrolipoyllysine-residue acetyltransferase] S-acetyldihydrolipoyllysine (R02569, EC 2.3.1.12). Catalysed by pyruvate dehydrogenase E2 component (dihydrolipoyllysine-residue acetyltransferase): sucB (LK459_19145).
- Alternative to steps 1-3: Pyruvate => Acetyl-CoA. Pyruvate + CoA + NAD+ <=> Acetyl-CoA + CO2 + NADH + H+ (R00209, EC 1.2.1.104). Catalysed by pyruvate dehydrogenase E1 component: aceE; dihydrolipoyl dehydrogenase: lpdA (LK459_05940); pyruvate dehydrogenase E2 component (dihydrolipoyllysine-residue acetyltransferase): sucB.
4) Enzyme N6-(dihydrolipoyl)lysine <=> Enzyme N6-(lipoyl)lysine. Enzyme N6-(dihydrolipoyl)lysine + NAD+ <=> Enzyme N6-(lipoyl)lysine + NADH + H+ (R07618, EC 1.8.1.4). Catalysed by dihydrolipoyl dehydrogenase: lpdA.

## Phosphate acetyltransferase-acetate kinase pathway, acetyl-CoA => acetate (module M00579, complete in this genome)
1) Acetyl-CoA <=> Acetyl phosphate. Acetyl-CoA + Orthophosphate <=> CoA + Acetyl phosphate (R00230, EC 2.3.1.8). Catalysed by phosphate acetyltransferase: pta (LK459_11200).
2) Acetyl phosphate <=> Acetate. ATP + Acetate <=> ADP + Acetyl phosphate (R00315, EC 2.7.2.1). Catalysed by acetate kinase: LK459_11205.

## CAM (Crassulacean acid metabolism), dark (module M00168, complete in this genome)
1) Phosphoenolpyruvate + CO2 => Oxaloacetate. Orthophosphate + Oxaloacetate <=> H2O + Phosphoenolpyruvate + CO2 (R00345, EC 4.1.1.31). Catalysed by phosphoenolpyruvate carboxylase: ppc (LK459_22015).
2) Oxaloacetate <=> (S)-Malate. (S)-Malate + NAD+ <=> Oxaloacetate + NADH + H+ (R00342, EC 1.1.1.37). Catalysed by malate dehydrogenase: LK459_20435.

## Further reactions
- Pyruvate <=> Phosphoenolpyruvate. ATP + Pyruvate + Orthophosphate <=> AMP + Phosphoenolpyruvate + Diphosphate (R00206, EC 2.7.9.1). Catalysed by pyruvate, orthophosphate dikinase: LK459_09015.
- Phosphoenolpyruvate => Pyruvate. ATP + Pyruvate <=> ADP + Phosphoenolpyruvate (R00200, EC 2.7.1.40). Catalysed by pyruvate kinase: pyk (LK459_19780).
- Acetyl phosphate => Acetate. Acetyl phosphate + H2O <=> Acetate + Orthophosphate (R00317, EC 3.6.1.7). Catalysed by acylphosphatase: LK459_00360.
- Acetate <=> Acetyl adenylate. ATP + Acetate <=> Diphosphate + Acetyl adenylate (R00316, EC 6.2.1.1). Catalysed by acetyl-CoA synthetase: acs (LK459_06675), LK459_08700.
- Acetyl adenylate <=> Acetyl-CoA. Acetyl adenylate + CoA <=> AMP + Acetyl-CoA (R00236, EC 6.2.1.1). Catalysed by acetyl-CoA synthetase: acs, LK459_08700.
- Acetyl-CoA => Acetoacetyl-CoA. 2 Acetyl-CoA <=> CoA + Acetoacetyl-CoA (R00238, EC 2.3.1.16, 2.3.1.9). Catalysed by acetyl-CoA C-acetyltransferase: LK459_00930, LK459_02595, LK459_04120, LK459_04700, LK459_10870, LK459_11070, LK459_13640, LK459_13795, LK459_13825, LK459_15280.
- Acetyl-CoA => (S)-Malate. (S)-Malate + CoA <=> Acetyl-CoA + H2O + Glyoxylate (R00472, EC 2.3.3.9). Catalysed by malate synthase: LK459_20490.
- Pyruvate => Oxaloacetate. ATP + Pyruvate + HCO3- <=> ADP + Orthophosphate + Oxaloacetate (R00344, EC 6.4.1.1). Catalysed by pyruvate carboxylase: LK459_01610.
- Pyruvate => Acetate. Pyruvate + Ubiquinone + H2O <=> Acetate + Ubiquinol + CO2 (R03145, EC 1.2.5.1). Catalysed by pyruvate dehydrogenase (quinone): poxB (LK459_20405).
- Acetyl-CoA => Malonyl-CoA. ATP + Acetyl-CoA + HCO3- <=> ADP + Orthophosphate + Malonyl-CoA (R00742, EC 6.4.1.2). Catalysed by acetyl-CoA/propionyl-CoA/long-chain acyl-CoA carboxylase, biotin carboxylase, biotin carboxyl carrier protein: LK459_01545; acetyl-CoA/propionyl-CoA carboxylase carboxyl transferase subunit: LK459_18885.
- Acetyl-CoA => alpha-Isopropylmalate. alpha-Isopropylmalate + CoA <=> Acetyl-CoA + 3-Methyl-2-oxobutanoic acid + H2O (R01213, EC 2.3.3.13). Catalysed by 2-isopropylmalate synthase: leuA (LK459_07035).
- Phosphoenolpyruvate => Pyruvate. Nucleoside triphosphate + Pyruvate <=> NDP + Phosphoenolpyruvate (R02320, EC 2.7.1.40). Catalysed by pyruvate kinase: pyk.
- Oxaloacetate <=> Phosphoenolpyruvate. GTP + Oxaloacetate <=> GDP + Phosphoenolpyruvate + CO2 (R00431, EC 4.1.1.32). Catalysed by phosphoenolpyruvate carboxykinase (GTP): LK459_10975.
- Oxaloacetate <=> Phosphoenolpyruvate. ITP + Oxaloacetate <=> IDP + Phosphoenolpyruvate + CO2 (R00726, EC 4.1.1.32). Catalysed by phosphoenolpyruvate carboxykinase (GTP): LK459_10975.
- (S)-Malate <=> Fumarate. (S)-Malate <=> Fumarate + H2O (R01082, EC 4.2.1.2). Catalysed by fumarate hydratase, class I: LK459_02300; fumarate hydratase, class II: LK459_02305.
- (S)-Malate <=> Oxaloacetate. (S)-Malate + FAD <=> Oxaloacetate + FADH2 (R01257, EC 1.1.5.4). Catalysed by malate dehydrogenase (quinone): mqo (LK459_00065).
- (S)-Lactate => Acetate. (S)-Lactate + Oxygen <=> Acetate + CO2 + H2O (R00319, EC 1.13.12.4). Catalysed by lactate 2-monooxygenase: LK459_10770.
- (S)-Lactate <=> Pyruvate. (S)-Lactate + NAD+ <=> Pyruvate + NADH + H+ (R00703, EC 1.1.1.27). Catalysed by L-lactate dehydrogenase: LK459_14905.
- Ethanol <=> Acetaldehyde. Ethanol + NADP+ <=> Acetaldehyde + NADPH + H+ (R00746, EC 1.1.1.2). Catalysed by alcohol dehydrogenase (NADP+): LK459_12845.
- Acetaldehyde <=> Acetyl-CoA. Acetaldehyde + CoA + NAD+ <=> Acetyl-CoA + NADH + H+ (R00228, EC 1.2.1.10). Catalysed by acetaldehyde dehydrogenase: LK459_05120, LK459_10070.
- Acetaldehyde <=> Acetate. Acetaldehyde + NAD+ + H2O <=> Acetate + NADH + H+ (R00710, EC 1.2.1.3). Catalysed by aldehyde dehydrogenase (NAD+): LK459_02720, LK459_13955, LK459_15330.
- Ethanol <=> Acetaldehyde. Ethanol + NAD+ <=> Acetaldehyde + NADH + H+ (R00754, EC 1.1.1.1). Catalysed by S-(hydroxymethyl)glutathione dehydrogenase / alcohol dehydrogenase: LK459_05685, LK459_10235, LK459_12555, LK459_12630, LK459_12650, LK459_18870; alcohol dehydrogenase, propanol-preferring: adhP (LK459_04260), LK459_10270, LK459_16845.
- (R)-S-Lactoylglutathione => (R)-Lactate. (R)-S-Lactoylglutathione + H2O <=> Glutathione + (R)-Lactate (R01736, EC 3.1.2.6). Catalysed by hydroxyacylglutathione hydrolase: LK459_22330.

## Compounds on the reference map, across all species
Pyruvate; Acetyl-CoA; Acetate; Oxaloacetate; Succinate; Formate; Thiamin diphosphate; Phosphoenolpyruvate; Malonyl-CoA; Acetaldehyde; Fumarate; (S)-Malate; (S)-Lactate; Acetyl phosphate; (R)-Lactate; Acetoacetyl-CoA; (S)-Lactaldehyde; Ethanol; Methylglyoxal; (R)-Lactaldehyde; (R)-2-Hydroxybutane-1,2,4-tricarboxylate; (R)-2-Ethylmalate; alpha-Isopropylmalate; Acetylenedicarboxylate; (R)-S-Lactoylglutathione; 2-Hydroxyethylenedicarboxylate; 2-(alpha-Hydroxyethyl)thiamine diphosphate; Acetyl adenylate; 2-Propylmalate; Enzyme N6-(lipoyl)lysine; Enzyme N6-(dihydrolipoyl)lysine; [Dihydrolipoyllysine-residue acetyltransferase] S-acetyldihydrolipoyllysine

## Modules complete in this genome
- Phosphate acetyltransferase-acetate kinase pathway, acetyl-CoA => acetate (M00579)
- CAM (Crassulacean acid metabolism), dark (M00168)
- Pyruvate oxidation, pyruvate => acetyl-CoA (M00307)

## Related pathways
- Glycolysis / Gluconeogenesis; Citrate cycle (TCA cycle); Fatty acid biosynthesis; Alanine, aspartate and glutamate metabolism; Glycine, serine and threonine metabolism; Valine, leucine and isoleucine biosynthesis; Lysine biosynthesis; Glyoxylate and dicarboxylate metabolism; Propanoate metabolism; Butanoate metabolism; Nicotinate and nicotinamide metabolism; Biosynthesis of enediyne antibiotics
